EMBL GEMs Streptomyces lincolnensis NRRL 2936: Arginine and proline metabolism
Organism: Streptomyces lincolnensis NRRL 2936
41 reactions and 49 genes.
The model file names no subsystems; reactions are grouped by the subsystem or pathway that their identifiers have in BiGG, VMH, KEGG or MetaCyc, so a group may be only a fragment of its pathway.

1. Acetylornithine deacetylase, EC 3.5.1.16
   N2-Acetyl-L-ornithine + H2O → Acetate + Ornithine  (cytosol)
   Genes: SLINC_RS06095

2. Ornithine carbamoyltransferase, EC 2.1.3.3
   Carbamoyl phosphate + Ornithine ⇌ L-Citrulline + H+ + Phosphate  (cytosol)
   Genes: argF

3. Argininosuccinate synthase, EC 6.3.4.5
   L-Aspartate + ATP + L-Citrulline → AMP + N(omega)-(L-Arginino)succinate + H+ + Diphosphate  (cytosol)
   Genes: argG

4. Argininosuccinate lyase, EC 4.3.2.1
   N(omega)-(L-Arginino)succinate ⇌ L-Arginine + Fumarate  (cytosol)
   Genes: argG or argH

5. Arginine decarboxylase, EC 4.1.1.19
   L-Arginine + H+ → Agmatine + CO2  (cytosol)
   Genes: SLINC_RS02455

6. Agmatinase, EC 3.5.3.11
   Agmatine + H2O → Putrescine + Urea  (cytosol)
   Genes: SLINC_RS01875 or speB

7. Putrescine Transaminase, EC 2.6.1.82
   2-Oxoglutarate + Putrescine → 4-Aminobutanal + L-Glutamate  (cytosol)
   Genes: SLINC_RS04815 or SLINC_RS38150

8. Aminobutyraldehyde dehydrogenase, EC 1.2.1.3
   4-Aminobutanal + H2O + Nicotinamide adenine dinucleotide → 4-Aminobutanoate + 2 H+ + Nicotinamide adenine dinucleotide - reduced  (cytosol)
   Genes: SLINC_RS02875 or SLINC_RS25335 or SLINC_RS28220 or SLINC_RS32310

9. 4-aminobutyrate transaminase, EC 2.6.1.19
   4-Aminobutanoate + 2-Oxoglutarate → L-Glutamate + Succinic semialdehyde  (cytosol)
   Genes: SLINC_RS04815 or gabT

10. N-acetylglutamate synthase, EC 2.3.1.1
   Acetyl-CoA + L-Glutamate → N-Acetyl-L-glutamate + Coenzyme A + H+  (cytosol)
   Genes: argJ or SLINC_RS22490 or SLINC_RS25550

11. Acetylglutamate kinase, EC 2.7.2.8
   N-Acetyl-L-glutamate + ATP → N-Acetyl-L-glutamyl 5-phosphate + ADP  (cytosol)
   Genes: argB

12. N-acetyl-g-glutamyl-phosphate reductase, EC 1.2.1.38
   N-Acetyl-L-glutamate 5-semialdehyde + Nicotinamide adenine dinucleotide phosphate + Phosphate ⇌ N-Acetyl-L-glutamyl 5-phosphate + H+ + Nicotinamide adenine dinucleotide phosphate - reduced  (cytosol)
   Genes: argC

13. Acetylornithine transaminase, EC 2.6.1.11
   N2-Acetyl-L-ornithine + 2-Oxoglutarate ⇌ N-Acetyl-L-glutamate 5-semialdehyde + L-Glutamate  (cytosol)
   Genes: SLINC_RS09395 or SLINC_RS38150

14. N-acetylornithine deacetylase
   N-Acetyl-L-glutamate 5-semialdehyde + H2O → Acetate + L-Glutamate 5-semialdehyde  (cytosol)
   Genes: SLINC_RS06095

15. L-glutamate 5-semialdehyde dehydratase (spontaneous)
   L-Glutamate 5-semialdehyde → 1-Pyrroline-5-carboxylate + H+ + H2O  (cytosol)
   Genes: none (spontaneous)

16. 1-pyrroline-5-carboxylate dehydrogenase, EC 1.5.1.12
   1-Pyrroline-5-carboxylate + 2 H2O + Nicotinamide adenine dinucleotide → L-Glutamate + H+ + Nicotinamide adenine dinucleotide - reduced  (cytosol)
   Genes: paaN or pruA

17. Glutamate 5-kinase, EC 2.7.2.11
   ATP + L-Glutamate → ADP + L-Glutamate 5-phosphate  (cytosol)
   Genes: WP_067432572.1

18. Glutamate-5-semialdehyde dehydrogenase, EC 1.2.1.41
   L-Glutamate 5-phosphate + H+ + Nicotinamide adenine dinucleotide phosphate - reduced → L-Glutamate 5-semialdehyde + Nicotinamide adenine dinucleotide phosphate + Phosphate  (cytosol)
   Genes: SLINC_RS15655

19. Glutamate 5 semialdehyde dehydrogenase, EC 1.2.1.41
   L-Glutamate 5-phosphate + H+ + Nicotinamide adenine dinucleotide - reduced → L-Glutamate 5-semialdehyde + Nicotinamide adenine dinucleotide + Phosphate  (cytosol)
   Genes: SLINC_RS15655

20. 2-keto-4-methylthiobutyrate transamination, EC 2.6.1.5, 2.6.1.57
   L-Glutamate + 2-keto-4-methylthiobutyrate → 2-Oxoglutarate + L-Methionine  (cytosol)
   Genes: SLINC_RS31450

21. Ornithine transaminase, EC 2.6.1.13
   2-Oxoglutarate + Ornithine → L-Glutamate + L-Glutamate 5-semialdehyde  (cytosol)
   Genes: rocD or SLINC_RS38150

22. Pyrroline-5-carboxylate reductase, EC 1.5.1.2
   1-Pyrroline-5-carboxylate + 2 H+ + Nicotinamide adenine dinucleotide phosphate - reduced → Nicotinamide adenine dinucleotide phosphate + L-Proline  (cytosol)
   Genes: proC

23. Proline dehydrogenase, EC 1.5.99.8
   Flavin adenine dinucleotide oxidized + L-Proline → 1-Pyrroline-5-carboxylate + Flavin adenine dinucleotide reduced + H+  (cytosol)
   Genes: paaN or SLINC_RS31695

24. Pyrroline-5-carboxylate reductase(nadh), EC 1.5.99.8
   1-Pyrroline-5-carboxylate + 2 H+ + Nicotinamide adenine dinucleotide - reduced → Nicotinamide adenine dinucleotide + L-Proline  (cytosol)
   Genes: proC

25. Succinate-semialdehyde dehydrogenase (NAD), EC 1.2.1.24
   H2O + Nicotinamide adenine dinucleotide + Succinic semialdehyde → 2 H+ + Nicotinamide adenine dinucleotide - reduced + Succinate  (cytosol)
   Genes: SLINC_RS35750 or SLINC_RS43575 or (SLINC_RS07270 and SLINC_RS27430)

26. Succinate-semialdehyde dehydrogenase (NADP), EC 1.2.1.79
   H2O + Nicotinamide adenine dinucleotide phosphate + Succinic semialdehyde → 2 H+ + Nicotinamide adenine dinucleotide phosphate - reduced + Succinate  (cytosol)
   Genes: SLINC_RS04805 or SLINC_RS07270 or SLINC_RS10305 or SLINC_RS27430 or SLINC_RS39350 or SLINC_RS43575 or SLINC_RS07505 or (SLINC_RS07270 and SLINC_RS27430)

27. Spermidine synthase, EC 2.5.1.16
   S-Adenosylmethioninamine + Putrescine → 5-Methylthioadenosine + H+ + Spermidine  (cytosol)
   Genes: SLINC_RS44970

28. 5  methylthioadenosine phosphorylase, EC 2.4.2.28
   5-Methylthioadenosine + Phosphate → Adenine + 5-Methylthio-5-deoxy-D-ribose 1-phosphate  (cytosol)
   Genes: SLINC_RS19010

29. 5-methylthioribose-1-phosphate isomerase, EC 5.3.1.23
   5-Methylthio-5-deoxy-D-ribose 1-phosphate ⇌ 5-Methylthio-5-deoxy-D-ribulose 1-phosphate  (cytosol)
   Genes: mtnA or mtnA

30. 5-Methylthio-5-deoxy-D-ribulose 1-phosphate dehydratase, EC 4.2.1.109
   5-Methylthio-5-deoxy-D-ribulose 1-phosphate → H2O + 2,3-diketo-5-methylthio-1-phosphopentane  (cytosol)
   Genes: mtnB

31. 2,3-diketo-5-methylthio-1-phosphopentane degradation reaction
   H2O + O2 + 2,3-diketo-5-methylthio-1-phosphopentane → Formate + 2 H+ + Phosphate + 2-keto-4-methylthiobutyrate  (cytosol)

32. 2 3 diketo 5 methylthio 1 phosphopentane degradation reaction
   3 H2O + 2,3-diketo-5-methylthio-1-phosphopentane → Formate + 6 H+ + Phosphate + 2-keto-4-methylthiobutyrate  (cytosol)

33. L Arginine pyruvate transaminase, EC 2.6.1.84
   L-Arginine + Pyruvate ⇌ L-Alanine + 2-Oxoarginine  (cytosol)

34. Oxoarginine decarboxylase, EC 4.1.1.75
   H+ + 2-Oxoarginine → CO2 + 4-Guanidinobutanal  (cytosol)
   Genes: SLINC_RS16715

35. 4 Guanidinobutanoate, EC 1.2.1.54
   H2O + Nicotinamide adenine dinucleotide + 4-Guanidinobutanal → 2 H+ + Nicotinamide adenine dinucleotide - reduced + 4 Guanidinobutanoate  (cytosol)
   Genes: SLINC_RS43395

36. 4-Guanidinobutanoate amidinohydrolase, EC 3.5.3.7
   H2O + 4 Guanidinobutanoate → 4-Aminobutanoate + Urea  (cytosol)
   Genes: speB

37. Ornithine cyclodeaminase, EC 4.3.1.12
   Ornithine → Ammonium + L-Proline  (cytosol)
   Genes: sbnB or SLINC_RS37320

38. Adenosylmethionine decarboxylase, EC 4.1.1.50
   S-Adenosyl-L-methionine + H+ → S-Adenosylmethioninamine + CO2  (cytosol)

39. Aminopeptidase (pro-gly)
   H2O + L-Prolinylglycine → Glycine + L-Proline  (cytosol)
   Genes: SLINC_RS02515 or SLINC_RS13215

40. Carbamoyl-phosphate synthase (glutamine-hydrolysing), EC 6.3.5.5
   2 ATP + L-Glutamine + H2O + Bicarbonate → 2 ADP + Carbamoyl phosphate + L-Glutamate + 2 H+ + Phosphate  (cytosol)
   Genes: carB or carA

41. 5-methylthioribose kinase, EC 2.7.1.100
   5-Methylthio-D-ribose + ATP → ADP + H+ + 5-Methylthio-5-deoxy-D-ribose 1-phosphate  (cytosol)
   Genes: mtnK or mtnA